Organism: Cucumis sativus
Source: MapMan bin assignment (MapMan store resource 536)

Genes assigned to this bin (1):
- csav3_6g046460

MapMan bin: Lipid metabolism > glycerolipid metabolism > diacylglycerol biosynthesis > phosphatidate phosphatase (LPP-epsilon)
Identifier: 5.2.2.4
Parent bin: Lipid metabolism > glycerolipid metabolism > diacylglycerol biosynthesis
